Pathway: Toluene degradation - Cronobacter malonaticus LMG 23826
KEGG pathway cmj00623
Organism: Cronobacter malonaticus LMG 23826 (Prokaryotes > Bacteria > Enterobacteria > Cronobacter)
Genes are placed on KEGG's reference pathway by orthology. The organism may not use every step.
Class: Metabolism > Xenobiotics biodegradation and metabolism

Reactions:
- 3-Chloro-2-methyldienelactone => 3-Chloro-2-methylmaleylacetate. 3-Chloro-2-methyldienelactone + H2O <=> 3-Chloro-2-methylmaleylacetate (R09220, EC 3.1.1.45). Catalysed by carboxymethylenebutenolidase: AFK66_018635.
- 2-Chloro-5-methyl-cis-dienelactone => 2-Chloro-5-methylmaleylacetate. 2-Chloro-5-methyl-cis-dienelactone + H2O <=> 2-Chloro-5-methylmaleylacetate (R09222, EC 3.1.1.45). Catalysed by carboxymethylenebutenolidase: AFK66_018635.
